Organism: Brassica napus
Source: PlantRegMap
Method: promoter motif matches that lie in conserved elements or pass the FunTFBS conservation filter

Targets with a functional binding site (FunTFBS) (171):
BnaA01g01350D BnaA01g02930D BnaA01g07340D BnaA01g08490D BnaA01g09590D BnaA01g12500D BnaA01g19050D BnaA01g20000D BnaA01g24880D BnaA01g33530D BnaA02g00590D BnaA02g00730D BnaA02g03440D BnaA02g05500D BnaA02g06290D BnaA02g11860D BnaA02g24330D BnaA02g25060D BnaA02g33650D BnaA03g02780D BnaA03g12630D BnaA03g13920D BnaA03g16860D BnaA03g18340D BnaA03g20110D
BnaA03g20680D BnaA03g27060D BnaA03g27620D BnaA03g29230D BnaA03g30380D BnaA03g41020D BnaA03g48400D BnaA04g12850D BnaA04g13560D BnaA04g17470D BnaA04g19680D BnaA04g25050D BnaA05g03040D BnaA05g11510D BnaA05g12060D BnaA05g12500D BnaA05g14020D BnaA06g07050D BnaA06g11150D BnaA06g13330D BnaA06g22630D BnaA06g23840D BnaA06g26670D BnaA06g28090D BnaA06g29380D
BnaA06g36170D BnaA07g02090D BnaA07g03050D BnaA07g31750D BnaA07g35430D BnaA07g38820D BnaA08g02960D BnaA08g07500D BnaA08g10950D BnaA08g14690D BnaA08g23450D BnaA08g23540D BnaA08g24710D BnaA08g25280D BnaA09g08120D BnaA09g15070D BnaA09g18420D BnaA09g18650D BnaA09g20600D BnaA09g21700D BnaA09g22240D BnaA09g37560D BNAA09G37670D BnaA09g40510D BnaA09g52980D
BnaA10g11770D BnaA10g16280D BnaA10g16320D BnaA10g16850D BnaA10g17220D BnaA10g27430D BnaA10g28050D BnaAnng04280D BnaAnng16540D BnaAnng25050D BnaAnng26010D BnaAnng27200D BnaAnng35720D BnaAnng40850D BnaC01g02360D BnaC01g03920D BnaC01g10310D BnaC01g12450D BnaC01g13620D BnaC01g13630D BnaC01g16440D BnaC02g08350D BnaC02g09380D BnaC02g16300D BnaC02g39430D
BnaC02g40730D BNAC03G02350D BNAC03G07240D BnaC03g07390D BnaC03g24230D BnaC03g45710D BnaC03g49380D BnaC03g64450D BnaC04g01440D BnaC04g01600D BnaC04g16060D BnaC04g34790D BnaC04g43080D BNAC04G48900D BnaC04g50260D BnaC05g01860D BnaC05g04190D BnaC05g04330D BnaC05g12840D BnaC05g14180D BnaC05g25010D BnaC05g26400D BnaC05g26630D BNAC05G35150D BnaC05g38380D
BnaC05g43130D BnaC05g43740D BnaC05g46550D BnaC05g48980D BnaC06g17100D BnaC06g20980D BnaC06g24810D BnaC06g25340D BnaC06g33600D BnaC06g33690D BnaC06g33700D BnaC06g38530D BnaC06g42390D BnaC07g18870D BnaC07g32190D BnaC07g37620D BnaC07g39260D BnaC07g49740D BnaC07g51000D BnaC08g00030D BnaC08g07180D BnaC08g11460D BnaC08g11680D BnaC08g29600D BnaC08g38430D
BnaC08g40560D BnaC08g46770D BnaC09g09210D BnaC09g12270D BnaC09g16280D BnaC09g22640D BnaC09g24750D BnaC09g25980D BnaC09g28150D BNAC09G33490D BnaC09g39860D BnaC09g51130D BnaC09g51610D BnaCnng03970D BnaCnng05680D BnaCnng11520D BnaCnng18540D BnaCnng26800D BnaCnng35950D BNACNNG59600D BnaUnng01180D

Regulon: BnaC08g18470D targets
